DNA replication - Leclercia sp. W17
KEGG pathway lee03030
Organism: Leclercia sp. W17 (Prokaryotes > Bacteria > Enterobacteria > Leclercia)
Projected from a reference pathway through KEGG orthologs, so not all of it need apply to this organism.
Class: Genetic Information Processing > Replication and repair

Genes
DVA44_09275: DNA polymerase III subunit theta [K02345; EC 2.7.7.7]
DVA44_19555: DNA polymerase III subunit epsilon [K02342; EC 2.7.7.7]
DVA44_19715: DNA polymerase III subunit alpha [K02337; EC 2.7.7.7]
DVA44_18415: DNA polymerase III subunit gamma/tau [K02343; EC 2.7.7.7]
DVA44_14965: DNA polymerase III subunit delta' [K02341; EC 2.7.7.7]
DVA44_17510: DNA polymerase III subunit delta [K02340; EC 2.7.7.7]
DVA44_20705: DNA polymerase III subunit psi [K02344; EC 2.7.7.7]
DVA44_02595: DNA polymerase III subunit chi [K02339; EC 2.7.7.7]
DVA44_00010: DNA polymerase III subunit beta [K02338; EC 2.7.7.7]
DVA44_22320: replicative DNA helicase DnaB [K02314; EC 5.6.2.3]
DVA44_03350: DNA primase [K02316; EC 2.7.7.101]
DVA44_19370: single-stranded DNA-binding protein [K03111]
DVA44_22285: single-stranded DNA-binding protein SSB1 [K03111]
DVA44_19560: ribonuclease HI [K03469; EC 3.1.26.4]
DVA44_19720: ribonuclease HII [K03470; EC 3.1.26.4]
DVA44_23470: DNA polymerase I [K02335; EC 2.7.7.7]
DVA44_00415: NAD-dependent DNA ligase LigB [K01972; EC 6.5.1.2]
DVA44_06480: NAD-dependent DNA ligase LigA [K01972; EC 6.5.1.2]
